EMBL GEMs Luteibacter rhizovicinus DSM 16549: Central Metabolism
Organism: Luteibacter rhizovicinus DSM 16549
3 reactions and 5 genes.
The model file names no subsystems; reactions are grouped by the subsystem or pathway that their identifiers have in BiGG, VMH, KEGG or MetaCyc, so a group may be only a fragment of its pathway.

- FAD + Glycerol 3-phosphate => Dihydroxyacetone phosphate + FADH2 in the cytosol. Glycerol-3-phosphate dehydrogenase (FAD) (EC 1.1.99.5), encoded by WP_046967876.1.
- Myo-Inositol + NAD+ => H+ + NADH + 2-Inosose in the cytosol. Inositol 2-dehydrogenase (EC 1.1.1.18), encoded by WP_046967822.1 or WP_046968647.1.
- Acetoacetate + Succinyl-CoA => Acetoacetyl-CoA + Succinate in the cytosol. 3-oxoacid CoA-transferase (Succinyl-CoA: acetoacetate) (EC 2.8.3.5), encoded by WP_046966323.1 or WP_046966324.1 or (WP_046966323.1 and WP_046966324.1).

Genes: WP_046967876.1, WP_046967822.1, WP_046968647.1, WP_046966323.1, WP_046966324.1